Pathway: Mannose type O-glycan biosynthesis - Uncinocarpus reesii
KEGG pathway ure00515
Organism: Uncinocarpus reesii (Eukaryotes > Fungi > Ascomycetes > Eurotiomycetes)
Projected from a reference pathway through KEGG orthologs, so not all of it need apply to this organism.
Class: Metabolism > Glycan biosynthesis and metabolism

Reactions
* Dolichyl phosphate D-mannose + [Protein]-L-serine => (Man)1 (Ser/Thr)1. Dolichyl phosphate D-mannose + [Protein]-L-serine <=> Dolichyl phosphate + G13027 (R07620, EC 2.4.1.109). Catalysed by dolichyl-phosphate-mannose-protein mannosyltransferase: UREG_00484, UREG_01517, UREG_03180.
